A KEGG organism pathway
Organism: Pseudomonas maumuensis (Prokaryotes > Bacteria > other Gammaproteobacteria > Pseudomonas)
Derived from the reference map by orthology, which does not show that the pathway is active here.

Reaction sequence 1:
(1) L-Glutamate => L-Glutamyl-tRNA(Glu). tRNA(Glu) + L-Glutamate + ATP <=> L-Glutamyl-tRNA(Glu) + Diphosphate + AMP (R05578, EC 6.1.1.17). Catalysed by glutamyl-tRNA synthetase: gltX (KSS90_18425).
(2) L-Glutamyl-tRNA(Glu) => (S)-4-Amino-5-oxopentanoate. L-Glutamyl-tRNA(Glu) + NADPH + H+ <=> (S)-4-Amino-5-oxopentanoate + tRNA(Glu) + NADP+ (R04109, EC 1.2.1.70). Catalysed by glutamyl-tRNA reductase: hemA (KSS90_04415).
(3) (S)-4-Amino-5-oxopentanoate => 5-Aminolevulinate. 5-Aminolevulinate <=> (S)-4-Amino-5-oxopentanoate (R02272, EC 5.4.3.8). Catalysed by glutamate-1-semialdehyde 2,1-aminomutase: hemL (KSS90_03180).
(4) 5-Aminolevulinate => Porphobilinogen. 2 5-Aminolevulinate <=> Porphobilinogen + 2 H2O (R00036, EC 4.2.1.24). Catalysed by porphobilinogen synthase: hemB (KSS90_24525).
(5) Porphobilinogen => Hydroxymethylbilane. 4 Porphobilinogen + H2O <=> Hydroxymethylbilane + 4 Ammonia (R00084, EC 2.5.1.61). Catalysed by hydroxymethylbilane synthase: hemC (KSS90_00760).
(6) Hydroxymethylbilane => Uroporphyrinogen III. Hydroxymethylbilane <=> Uroporphyrinogen III + H2O (R03165, EC 4.2.1.75). Catalysed by uroporphyrinogen-III synthase: KSS90_00765.
(7) Uroporphyrinogen III => Coproporphyrinogen III. Uroporphyrinogen III <=> Coproporphyrinogen III + 4 CO2 (R03197, EC 4.1.1.37). Catalysed by uroporphyrinogen decarboxylase: hemE (KSS90_23750).
(8) Coproporphyrinogen III => Protoporphyrinogen IX. Coproporphyrinogen III + Oxygen <=> Protoporphyrinogen IX + 2 CO2 + 2 H2O (R03220, EC 1.3.3.3). Catalysed by coproporphyrinogen III oxidase: hemF (KSS90_00135). Alternatively: Coproporphyrinogen III + 2 S-Adenosyl-L-methionine <=> Protoporphyrinogen IX + 2 CO2 + 2 L-Methionine + 2 5'-Deoxyadenosine (R06895, EC 1.3.98.3). Catalysed by oxygen-independent coproporphyrinogen III oxidase: hemN (KSS90_08535).
(9) Protoporphyrinogen IX => Protoporphyrin. Protoporphyrinogen IX + 3 Acceptor <=> Protoporphyrin + 3 Reduced acceptor (R12605, EC 1.3.99.-). Catalysed by protoporphyrinogen IX oxidase: hemJ (KSS90_02325).
(10) Protoporphyrin => Heme. Protoporphyrin + Fe2+ <=> Heme + 2 H+ (R00310, EC 4.98.1.1). Catalysed by protoporphyrin/coproporphyrin ferrochelatase: hemH (KSS90_04470).

Reaction sequence 2:
(1) Cob(II)yrinate a,c diamide => Adenosyl cobyrinate a,c diamide. 2 ATP + 2 Cob(II)yrinate a,c diamide + [Reduced NADPH---hemoprotein reductase] <=> 2 Triphosphate + 2 Adenosyl cobyrinate a,c diamide + [Oxidized NADPH---hemoprotein reductase] (R12184, EC 2.5.1.17). Catalysed by cob(I)alamin adenosyltransferase: KSS90_21075; cob(I)alamin adenosyltransferase: cobO (KSS90_06950).
(2) Adenosyl cobyrinate a,c diamide => Adenosyl cobyrinate hexaamide. Adenosyl cobyrinate a,c diamide + 4 L-Glutamine + 4 ATP + 4 H2O <=> Adenosyl cobyrinate hexaamide + 4 L-Glutamate + 4 Orthophosphate + 4 ADP (R05225, EC 6.3.5.10). Catalysed by adenosylcobyric acid synthase: KSS90_06975.
(3) Adenosyl cobyrinate hexaamide => Adenosyl cobinamide. ATP + Adenosyl cobyrinate hexaamide + (R)-1-Aminopropan-2-ol <=> ADP + Orthophosphate + Adenosyl cobinamide (R07302, EC 6.3.1.10). Catalysed by cobalamin biosynthesis protein CobC: cobD (KSS90_06970); adenosylcobinamide-phosphate synthase: cbiB (KSS90_06965).
(4) Adenosyl cobinamide => Adenosyl cobinamide phosphate. Adenosyl cobinamide + ATP <=> Adenosyl cobinamide phosphate + ADP (R05221, EC 2.7.1.156). Catalysed by adenosylcobinamide kinase / adenosylcobinamide-phosphate guanylyltransferase: cobU (KSS90_06980). Alternatively: Adenosyl cobinamide + GTP <=> Adenosyl cobinamide phosphate + GDP (R06558, EC 2.7.1.156). Catalysed by adenosylcobinamide kinase / adenosylcobinamide-phosphate guanylyltransferase: cobU.
- Alternative to steps 3-4: Adenosyl cobyrinate hexaamide => Adenosyl cobinamide phosphate. Adenosyl cobyrinate hexaamide + D-1-Aminopropan-2-ol O-phosphate + ATP <=> Adenosyl cobinamide phosphate + ADP + Orthophosphate (R06529, EC 6.3.1.10). Catalysed by cobalamin biosynthesis protein CobC: cobD; adenosylcobinamide-phosphate synthase: cbiB.
(5) Adenosyl cobinamide phosphate => Adenosine-GDP-cobinamide. Adenosyl cobinamide phosphate + GTP <=> Adenosine-GDP-cobinamide + Diphosphate (R05222, EC 2.7.7.62). Catalysed by adenosylcobinamide kinase / adenosylcobinamide-phosphate guanylyltransferase: cobU.
(6) New starting compound: Dimethylbenzimidazole => N1-(5-Phospho-alpha-D-ribosyl)-5,6-dimethylbenzimidazole. Nicotinate D-ribonucleotide + Dimethylbenzimidazole <=> Nicotinate + N1-(5-Phospho-alpha-D-ribosyl)-5,6-dimethylbenzimidazole + H+ (R04148, EC 2.4.2.21). Catalysed by nicotinate-nucleotide--dimethylbenzimidazole phosphoribosyltransferase: cobT (KSS90_06985).
(7) N1-(5-Phospho-alpha-D-ribosyl)-5,6-dimethylbenzimidazole => alpha-Ribazole. N1-(5-Phospho-alpha-D-ribosyl)-5,6-dimethylbenzimidazole + H2O <=> alpha-Ribazole + Orthophosphate (R04594, EC 3.1.3.73). Catalysed by alpha-ribazole phosphatase: KSS90_06990.
(8) Adenosine-GDP-cobinamide + alpha-Ribazole => Cobamide coenzyme. Cobamide coenzyme + GMP <=> Adenosine-GDP-cobinamide + alpha-Ribazole (R05223, EC 2.7.8.26). Catalysed by adenosylcobinamide-GDP ribazoletransferase: KSS90_06995.

Reaction sequence 3:
(1) L-Glutamyl-tRNA(Glu) => (S)-4-Amino-5-oxopentanoate. Reaction R04109 (hemA), as in step 2 of reaction sequence 1.
(2) (S)-4-Amino-5-oxopentanoate => 5-Aminolevulinate. Reaction R02272 (hemL), as in step 3 of reaction sequence 1.
(3) 5-Aminolevulinate => Porphobilinogen. Reaction R00036 (hemB), as in step 4 of reaction sequence 1.
(4) Porphobilinogen => Hydroxymethylbilane. Reaction R00084 (hemC), as in step 5 of reaction sequence 1.
(5) Hydroxymethylbilane => Uroporphyrinogen III. Reaction R03165 (KSS90_00765), as in step 6 of reaction sequence 1.
(6) Uroporphyrinogen III => Precorrin 2. 2 S-Adenosyl-L-methionine + Uroporphyrinogen III <=> 2 S-Adenosyl-L-homocysteine + Precorrin 2 (R03194, EC 2.1.1.107). Catalysed by uroporphyrin-III C-methyltransferase / precorrin-2 dehydrogenase / sirohydrochlorin ferrochelatase: cysG (KSS90_10290); uroporphyrin-III C-methyltransferase: KSS90_00770.
(7) Precorrin 2 => Sirohydrochlorin. Precorrin 2 + NAD+ <=> Sirohydrochlorin + NADH + H+ (R03947, EC 1.3.1.76). Catalysed by uroporphyrin-III C-methyltransferase / precorrin-2 dehydrogenase / sirohydrochlorin ferrochelatase: cysG.
(8) Sirohydrochlorin => Siroheme. Siroheme + 2 H+ <=> Fe2+ + Sirohydrochlorin (R02864, EC 4.99.1.4). Catalysed by uroporphyrin-III C-methyltransferase / precorrin-2 dehydrogenase / sirohydrochlorin ferrochelatase: cysG.

Reaction sequence 4 (genes listed for only part of it):
(1) Uroporphyrinogen III => Precorrin 2. Reaction R03194 (cysG, KSS90_00770), as in step 6 of reaction sequence 3.
(2) Precorrin 2 => Sirohydrochlorin. Reaction R03947 (cysG), as in step 7 of reaction sequence 3.
(3) Sirohydrochlorin => Cobalt-sirohydrochlorin. Reaction R05807. No gene is listed for this step.
(4) Cobalt-sirohydrochlorin => Cobalt-factor III. Cobalt-sirohydrochlorin + S-Adenosyl-L-methionine <=> Cobalt-factor III + S-Adenosyl-L-homocysteine (R05808, EC 2.1.1.151). Catalysed by precorrin-2/cobalt-factor-2 C20-methyltransferase: KSS90_22495.
(5) Cobalt-factor III => Cobalt-precorrin 4. S-Adenosyl-L-methionine + Cobalt-factor III + Reduced acceptor <=> S-Adenosyl-L-homocysteine + Cobalt-precorrin 4 + Acceptor (R11580, EC 2.1.1.272). Catalysed by cobalt-precorrin 5A hydrolase / cobalt-factor III methyltransferase / precorrin-3B C17-methyltransferase: cobJ (KSS90_22490).
(6) Cobalt-precorrin 4 => Cobalt-precorrin 5A. Cobalt-precorrin 4 + S-Adenosyl-L-methionine <=> Cobalt-precorrin 5A + S-Adenosyl-L-homocysteine (R05810, EC 2.1.1.271). Catalysed by precorrin-4/cobalt-precorrin-4 C11-methyltransferase: cobM (KSS90_14720).
(7) Cobalt-precorrin 5A => Cobalt-precorrin 5B. Cobalt-precorrin 5A + H2O <=> Cobalt-precorrin 5B + Acetaldehyde (R07772, EC 3.7.1.12). Catalysed by cobalt-precorrin 5A hydrolase: KSS90_14715; cobalt-precorrin 5A hydrolase / cobalt-factor III methyltransferase / precorrin-3B C17-methyltransferase: cobJ.
(8) Cobalt-precorrin 5B => Cobalt-precorrin 6. Cobalt-precorrin 5B + S-Adenosyl-L-methionine <=> Cobalt-precorrin 6 + S-Adenosyl-L-homocysteine (R07773, EC 2.1.1.195). Catalysed by cobalt-precorrin-5B (C1)-methyltransferase: KSS90_22515.
(9) Cobalt-precorrin 6 => Cobalt-dihydro-precorrin 6. Cobalt-precorrin 6 + NADH + H+ <=> Cobalt-dihydro-precorrin 6 + NAD+ (R05812, EC 1.3.1.106). Catalysed by precorrin-6A/cobalt-precorrin-6A reductase: KSS90_22520.
(10) Cobalt-dihydro-precorrin 6 => Cobalt-precorrin 7. Cobalt-dihydro-precorrin 6 + S-Adenosyl-L-methionine <=> Cobalt-precorrin 7 + S-Adenosyl-L-homocysteine + CO2 (R07774, EC 2.1.1.196). Catalysed by precorrin-6B C5,15-methyltransferase / cobalt-precorrin-6B C5,C15-methyltransferase: cbiE (KSS90_22510).
(11) Cobalt-precorrin 7 => Cobalt-precorrin 8. Cobalt-precorrin 7 + S-Adenosyl-L-methionine <=> Cobalt-precorrin 8 + S-Adenosyl-L-homocysteine (R07775, EC 2.1.1.289). Catalysed by precorrin-6B C5,15-methyltransferase / cobalt-precorrin-6B C5,C15-methyltransferase: cbiE.
(12) Cobalt-precorrin 8 <=> Cobyrinate (R05814, EC 5.4.99.60). Catalysed by precorrin-8X/cobalt-precorrin-8 methylmutase: KSS90_22500.
(13) Cobyrinate => Cob(II)yrinate a,c diamide. Cobyrinate + 2 L-Glutamine + 2 ATP + 2 H2O <=> Cob(II)yrinate a,c diamide + 2 L-Glutamate + 2 ADP + 2 Orthophosphate (R05815, EC 6.3.5.11). Catalysed by cobyrinic acid a,c-diamide synthase: KSS90_06955.

Reaction sequence 5:
(1) Uroporphyrinogen III => Precorrin 2. Reaction R03194 (cysG, KSS90_00770), as in step 6 of reaction sequence 3.
(2) Precorrin 2 => Precorrin 3A. S-Adenosyl-L-methionine + Precorrin 2 <=> S-Adenosyl-L-homocysteine + Precorrin 3A + H+ (R03948, EC 2.1.1.130). Catalysed by precorrin-2/cobalt-factor-2 C20-methyltransferase: KSS90_22495.
(3) Precorrin 3A => Precorrin 3B. Precorrin 3A + Oxygen + NADH + H+ <=> Precorrin 3B + NAD+ + H2O (R05217, EC 1.14.13.83). Catalysed by precorrin-3B synthase: cobG (KSS90_22505).
(4) Precorrin 3B => Precorrin 4. S-Adenosyl-L-methionine + Precorrin 3B <=> S-Adenosyl-L-homocysteine + Precorrin 4 (R05180, EC 2.1.1.131). Catalysed by cobalt-precorrin 5A hydrolase / cobalt-factor III methyltransferase / precorrin-3B C17-methyltransferase: cobJ.
(5) Precorrin 4 => Precorrin 5. S-Adenosyl-L-methionine + Precorrin 4 <=> S-Adenosyl-L-homocysteine + Precorrin 5 (R05181, EC 2.1.1.133). Catalysed by precorrin-4/cobalt-precorrin-4 C11-methyltransferase: cobM.
(6) Precorrin 5 => Precorrin 6X. Precorrin 6X + Acetate + S-Adenosyl-L-homocysteine <=> Precorrin 5 + S-Adenosyl-L-methionine + H2O (R05219, EC 2.1.1.152). Catalysed by precorrin-6A synthase: cobF (KSS90_11905).
(7) Precorrin 6X => Precorrin 6Y. Precorrin 6Y + NADP+ <=> Precorrin 6X + NADPH + H+ (R05150, EC 1.3.1.54). Catalysed by precorrin-6A/cobalt-precorrin-6A reductase: KSS90_22520.
(8) Precorrin 6Y => Precorrin 8X. 2 S-Adenosyl-L-methionine + Precorrin 6Y <=> 2 S-Adenosyl-L-homocysteine + Precorrin 8X + CO2 (R05149, EC 2.1.1.132). Catalysed by precorrin-6B C5,15-methyltransferase / cobalt-precorrin-6B C5,C15-methyltransferase: cbiE.
(9) Precorrin 8X <=> Hydrogenobyrinate (R05177, EC 5.4.99.61). Catalysed by precorrin-8X/cobalt-precorrin-8 methylmutase: KSS90_22500.
(10) Hydrogenobyrinate => Hydrogenobyrinate a,c diamide. Hydrogenobyrinate + 2 L-Glutamine + 2 ATP + 2 H2O <=> Hydrogenobyrinate a,c diamide + 2 Orthophosphate + 2 L-Glutamate + 2 ADP (R05224, EC 6.3.5.9). Catalysed by cobyrinic acid a,c-diamide synthase: KSS90_06955.
(11) Hydrogenobyrinate a,c diamide => Cob(II)yrinate a,c diamide. Hydrogenobyrinate a,c diamide + Cobalt ion + ATP + H2O <=> Cob(II)yrinate a,c diamide + Orthophosphate + ADP + H+ (R05227, EC 6.6.1.2). Catalysed by cobaltochelatase CobN: cobN (KSS90_14695).

Further reactions:
- Coproporphyrin III => Fe-coproporphyrin III. Fe-coproporphyrin III + 2 H+ <=> Coproporphyrin III + Fe2+ (R11329, EC 4.99.1.9). Catalysed by protoporphyrin/coproporphyrin ferrochelatase: hemH.
- Cob(I)yrinate a,c diamide => Adenosyl cobyrinate a,c diamide. Cob(I)yrinate a,c diamide + ATP <=> Adenosyl cobyrinate a,c diamide + Triphosphate (R05220, EC 2.5.1.17). Catalysed by cob(I)alamin adenosyltransferase: KSS90_21075; cob(I)alamin adenosyltransferase: cobO.
- Uroporphyrinogen I => Coproporphyrinogen I. Uroporphyrinogen I <=> Coproporphyrinogen I + 4 CO2 (R04972, EC 4.1.1.37). Catalysed by uroporphyrinogen decarboxylase: hemE.
- Protoporphyrin => Magnesium protoporphyrin. ATP + Protoporphyrin + Magnesium cation + H2O <=> ADP + Orthophosphate + Magnesium protoporphyrin + 2 H+ (R03877, EC 6.6.1.1). Catalysed by magnesium chelatase subunit I: KSS90_14690.
- Fe2+ => Fe3+. Oxygen + 4 Fe2+ + 4 H+ <=> 4 Fe3+ + 2 H2O (R00078, EC 1.16.3.1). Catalysed by bacterioferritin: bfr (KSS90_02625), bfr (KSS90_20135), KSS90_22650.
- Heme => Heme O. Heme + H2O + trans,trans-Farnesyl diphosphate <=> Heme O + Diphosphate (R07411, EC 2.5.1.141). Catalysed by heme o synthase: cyoE (KSS90_00310), cyoE (KSS90_21455).
- Heme O => Heme A. Heme O + H2O + 2 Acceptor <=> Heme A + 2 Reduced acceptor (R07412, EC 1.17.99.9). Catalysed by heme a synthase: KSS90_00305.
- Heme => Biliverdin-IX-delta + Fe2+. Heme + 3 Reduced acceptor + 3 Oxygen <=> Biliverdin-IX-delta + CO + Fe2+ + 3 Acceptor + 3 H2O (R11816, EC 1.14.99.58). Catalysed by heme oxygenase (biliverdin-IX-beta and delta-forming): KSS90_05505; heme oxygenase (biliverdin-IX-beta and delta-forming): KSS90_21030.
- Heme => Biliverdin-IX-beta + Fe2+. Heme + 3 Reduced acceptor + 3 Oxygen <=> Biliverdin-IX-beta + CO + Fe2+ + 3 Acceptor + 3 H2O (R11817, EC 1.14.99.58). Catalysed by heme oxygenase (biliverdin-IX-beta and delta-forming): KSS90_05505; heme oxygenase (biliverdin-IX-beta and delta-forming): KSS90_21030.
- Cob(I)alamin => Cobamide coenzyme. ATP + Cob(I)alamin <=> Triphosphate + Cobamide coenzyme (R01492, EC 2.5.1.17). Catalysed by cob(I)alamin adenosyltransferase: KSS90_21075; cob(I)alamin adenosyltransferase: cobO.
- Cobinamide => Adenosyl cobinamide. ATP + Cobinamide <=> Triphosphate + Adenosyl cobinamide (R07268, EC 2.5.1.17). Catalysed by cob(I)alamin adenosyltransferase: KSS90_21075; cob(I)alamin adenosyltransferase: cobO.

Name of this pathway: Porphyrin metabolism - Pseudomonas maumuensis
KEGG pathway pmam00860
Class: Metabolism > Metabolism of cofactors and vitamins

Porphyrins are a group of chemical compounds with the backbone ring structure consisting of four linked pyrrole units. Metal complexes of porphyrins, as well as those of corrinoids with the one-carbon shorter ring structure, play important biological roles. They include iron-containing heme, magnesium-containing chlorophyll, nickel-containing coenzyme F430 and cobalt-containing cobamide (such as vitamin B12 coenzyme) as shown in this map.

Modules complete in this genome:
- Heme biosynthesis, plants and bacteria, glutamate => heme (M00121)
- Cobalamin biosynthesis, cobyrinate a,c-diamide => cobalamin (M00122)
- Siroheme biosynthesis, glutamyl-tRNA => siroheme (M00846)
